A KEGG organism pathway
Organism: Pseudomonas graminis (Prokaryotes > Bacteria > other Gammaproteobacteria > Pseudomonas)
Genes are placed on KEGG's reference pathway by orthology. The organism may not use every step.

Genes:
  FX982_02505: Single-stranded-DNA-specific exonuclease RecJ [K07462; EC 3.1.-.-]
  FX982_01013: Single-stranded DNA-binding protein [K03111]
  FX982_01490: DNA replication and repair protein RecF [K03629]
  FX982_00422: DNA repair protein RecO [K03584]
  FX982_04716: Recombination protein RecR [K06187]
  FX982_02592: Protein RecA [K03553]
  FX982_01432: DNA polymerase I [K02335; EC 2.7.7.7]
  FX982_02625: Holliday junction ATP-dependent DNA helicase RuvA [K03550]
  FX982_02626: Holliday junction ATP-dependent DNA helicase RuvB [K03551; EC 5.6.2.4]
  FX982_02624: Crossover junction endodeoxyribonuclease RuvC [K01159; EC 3.1.21.10]
  FX982_01597: ATP-dependent DNA helicase RecG [K03655; EC 5.6.2.4]
  FX982_02322: RecBCD enzyme subunit RecB [K03582; EC 3.1.11.5]
  FX982_02321: RecBCD enzyme subunit RecC [K03583; EC 3.1.11.5]
  FX982_02323: RecBCD enzyme subunit RecD [K03581; EC 3.1.11.5]
  FX982_02572: DNA polymerase III subunit alpha [K02337; EC 2.7.7.7]
  FX982_01491: Beta sliding clamp [K02338; EC 2.7.7.7]
  FX982_04719: DNA polymerase III subunit tau [K02343; EC 2.7.7.7]
  FX982_00929: DNA polymerase III subunit delta [K02340; EC 2.7.7.7]
  FX982_00020: DNA polymerase III subunit delta' [K02341; EC 2.7.7.7]
  FX982_00897: DNA polymerase III PolC-type [K02342; EC 2.7.7.7]
  FX982_01161: DNA polymerase III PolC-type [K02342; EC 2.7.7.7]
  FX982_02890: DNA polymerase III subunit epsilon [K02342; EC 2.7.7.7]
  FX982_00660: DNA polymerase III subunit chi [K02339; EC 2.7.7.7]
  FX982_01888: Primosomal protein N' [K04066; EC 5.6.2.4]

The pathway described above: Homologous recombination - Pseudomonas graminis
KEGG pathway pgg03440
Class: Genetic Information Processing > Replication and repair
